A KEGG organism pathway
Organism: Alkalibacter rhizosphaerae (Prokaryotes > Bacteria > Clostridia > Alkalibacter)
Derived from the reference map by orthology, which does not show that the pathway is active here.

Reaction sequence 1
1. Dimethylallyl diphosphate + Isopentenyl diphosphate => Geranyl diphosphate. Dimethylallyl diphosphate + Isopentenyl diphosphate <=> Diphosphate + Geranyl diphosphate (R01658, EC 2.5.1.1). Catalysed by geranylgeranyl diphosphate synthase, type II: J0B03_02320.
2. Geranyl diphosphate + Isopentenyl diphosphate => trans,trans-Farnesyl diphosphate. Geranyl diphosphate + Isopentenyl diphosphate <=> Diphosphate + trans,trans-Farnesyl diphosphate (R02003, EC 2.5.1.10). Catalysed by geranylgeranyl diphosphate synthase, type II: J0B03_02320.
3. trans,trans-Farnesyl diphosphate + Isopentenyl diphosphate => Geranylgeranyl diphosphate. trans,trans-Farnesyl diphosphate + Isopentenyl diphosphate <=> Diphosphate + Geranylgeranyl diphosphate (R02061, EC 2.5.1.29). Catalysed by geranylgeranyl diphosphate synthase, type II: J0B03_02320.

Further reactions
Acetyl-CoA <=> Acetoacetyl-CoA. 2 Acetyl-CoA <=> CoA + Acetoacetyl-CoA (R00238, EC 2.3.1.9). Catalysed by acetyl-CoA C-acetyltransferase: J0B03_09540.
2-C-Methyl-D-erythritol 4-phosphate => 4-(Cytidine 5'-diphospho)-2-C-methyl-D-erythritol. 2-C-Methyl-D-erythritol 4-phosphate + CTP <=> 4-(Cytidine 5'-diphospho)-2-C-methyl-D-erythritol + Diphosphate (R05633, EC 2.7.7.60). Catalysed by 2-C-methyl-D-erythritol 4-phosphate cytidylyltransferase: ispD (J0B03_10195).
4-(Cytidine 5'-diphospho)-2-C-methyl-D-erythritol => 2-Phospho-4-(cytidine 5'-diphospho)-2-C-methyl-D-erythritol. 4-(Cytidine 5'-diphospho)-2-C-methyl-D-erythritol + ATP <=> 2-Phospho-4-(cytidine 5'-diphospho)-2-C-methyl-D-erythritol + ADP (R05634, EC 2.7.1.148). Catalysed by 4-diphosphocytidyl-2-C-methyl-D-erythritol kinase: ispE (J0B03_06630).
2-C-Methyl-D-erythritol 2,4-cyclodiphosphate => 1-Hydroxy-2-methyl-2-butenyl 4-diphosphate. 2-C-Methyl-D-erythritol 2,4-cyclodiphosphate + 2 Reduced ferredoxin <=> 1-Hydroxy-2-methyl-2-butenyl 4-diphosphate + H2O + 2 Oxidized ferredoxin (R08689, EC 1.17.7.1). Catalysed by (E)-4-hydroxy-3-methylbut-2-enyl-diphosphate synthase: ispG (J0B03_01005).
2-C-Methyl-D-erythritol 2,4-cyclodiphosphate => 1-Hydroxy-2-methyl-2-butenyl 4-diphosphate. 1-Hydroxy-2-methyl-2-butenyl 4-diphosphate + H2O + Oxidized flavodoxin <=> 2-C-Methyl-D-erythritol 2,4-cyclodiphosphate + Reduced flavodoxin (R10859, EC 1.17.7.3). Catalysed by (E)-4-hydroxy-3-methylbut-2-enyl-diphosphate synthase: ispG.
trans,trans-Farnesyl diphosphate => di-trans,poly-cis-Undecaprenyl diphosphate. trans,trans-Farnesyl diphosphate + 8 Isopentenyl diphosphate <=> di-trans,poly-cis-Undecaprenyl diphosphate + 8 Diphosphate (R06447, EC 2.5.1.31). Catalysed by undecaprenyl diphosphate synthase: J0B03_01020.

Other genes on the map
J0B03_02135: bifunctional 4-hydroxy-3-methylbut-2-enyl diphosphate reductase/30S ribosomal protein S1 [K02945]

Name of this pathway: Terpenoid backbone biosynthesis - Alkalibacter rhizosphaerae
KEGG pathway alka00900
Class: Metabolism > Metabolism of terpenoids and polyketides
